D-ribose degradation in Anaerocolumna jejuensis DSM 15929

Class: Carbohydrate metabolism. Proteins placed by automatic annotation (unreviewed entries).

Sub-pathway: D-ribose 5-phosphate from beta-D-ribopyranose
Step 2 of 2: ribokinase (EC 2.7.1.15). Genes: rbsK (SAMN02745136_03194, A0A1M6UV28)
  D-ribose + ATP = D-ribose 5-phosphate + ADP + H(+) [RHEA:13697]
